D-myo-inositol (1,4,5)-trisphosphate degradation

Organism: Fragaria vesca subsp. Vesca
Source: Fvesca_vescaCyc enzyme list, placed on PMN pathways by enzyme name (computationally predicted pathway/genome database)

Steps:
1. H2O + D-myo-inositol (1,4,5)-trisphosphate => D-myo-inositol (1,4)-bisphosphate + phosphate (EC 3.1.3.56; 3.1.3.56-RXN)
   enzyme: Ins(1,4,5)P3 5-phosphatase, encoded by FvH4_5g18650, FvH4_5g21310
2. D-myo-inositol (1,4)-bisphosphate + H2O => phosphate + 1D-myo-inositol 4-monophosphate (EC 3.1.3.57; 3.1.3.57-RXN)
   enzyme: inositol 1,4-bisphosphate 1-phosphatase, encoded by FvH4_3g03790, FvH4_1g24470
3. 1D-myo-inositol 4-monophosphate + H2O => myo-inositol + phosphate (EC 3.1.3.25; RXN-10952)
   no enzyme is linked to this step in the database

Genes (4): FvH4_5g18650, FvH4_5g21310, FvH4_3g03790, FvH4_1g24470

Identifier: PWY-6363
Pathway class: Cyclitol Degradation
Linked pathways: myo-inositol -> 3-phosphoinositide biosynthesis -> D-myo-inositol (1,4,5)-trisphosphate biosynthesis; D-myo-inositol (1,4,5)-trisphosphate -> D-myo-inositol (1,4,5)-trisphosphate biosynthesis
Evidence in the reference record: computational

Summary (from the reference record of this pathway):
Summary from MetaCyc: D-myo-inositol (1,4,5)-trisphosphate is a secondary messenger molecule used in signal transduction and lipid signaling in eukaryotic cells. It mediates the biological response of a large number of hormones and neurotransmitters in target cells by regulating calcium release from intracellular stores. D-myo-inositol (1,4,5)-trisphosphate is synthesized by hydrolysis of phosphatidylinositol 4,5-bisphosphate (PIP2), a phospholipid that is located in the plasma membrane, by the action of phospholipase C, as described in D-myo-inositol (1,4,5)-trisphosphate biosynthesis. Once formed, the levels of D-myo-inositol (1,4,5)-trisphosphate are tightly regulated by two mechanisms. In the first mechanism, which is described in this pathway, the compound is dephosphorylated in three successive steps, via D-myo-inositol (1,4)-bisphosphate and 1D-myo-inositol 4-monophosphate [PMID 6285891, 6095097], providing myo-inositol that can be recycled to the plasma membrane as posphatidylinositol. In the second mechanism, D-myo-inositol (1,4,5)-trisphosphate is phosphorylated further to generate additional phosphoinositol compounds, many of which play key roles in various cellular processes (see D-myo-inositol (1,3,4)-trisphosphate biosynthesis).
